TRNA-queuosine biosynthesis in Kangiella geojedonensis

Class: tRNA modification. Proteins placed by automatic annotation (unreviewed entries).

Member: preQ1 synthase (EC 1.7.1.13). Genes: queF (TQ33_1656, A0A0F6TRG6)
  7-aminomethyl-7-carbaguanine + 2 NADP(+) = 7-cyano-7-carbaguanine + 2 NADPH + 3 H(+) [RHEA:13409]
Member: tRNA-guanosine(34) preQ1 transglycosylase (EC 2.4.2.29). Genes: tgt (TQ33_1242, A0A0F6TRE2)
  7-aminomethyl-7-carbaguanine + guanosine(34) in tRNA = 7-aminomethyl-7-carbaguanosine(34) in tRNA + guanine [RHEA:24104]
Member: S-adenosylmethionine:tRNA ribosyltransferase-isomerase (EC 2.4.99.17). Genes: queA (TQ33_1243, A0A0F6RCN7)
  7-aminomethyl-7-carbaguanosine(34) in tRNA + S-adenosyl-L-methionine = epoxyqueuosine(34) in tRNA + adenine + L-methionine + 2 H(+) [RHEA:32155]
Member: epoxyqueuosine reductase (EC 1.17.99.6). Genes: queH (TQ33_1264, A0A0F6TQL1)
  epoxyqueuosine(34) in tRNA + AH2 = queuosine(34) in tRNA + A + H2O [RHEA:32159]
